Organism: Erwinia billingiae Eb661. Proteins placed by automatic annotation (unreviewed entries).

Member: dTDP-4-amino-4,6-dideoxygalactose transaminase (EC 2.6.1.59). Genes: rffA (EbC_02010, D8MKS6)
  dTDP-4-amino-4,6-dideoxy-alpha-D-galactose + 2-oxoglutarate = dTDP-4-dehydro-6-deoxy-alpha-D-glucose + L-glutamate [RHEA:10368]
Member: UDP-N-acetylglucosamine 2-epimerase (non-hydrolyzing) (EC 5.1.3.14). Genes: wecB (EbC_01980, D8MKS3)
  UDP-N-acetyl-alpha-D-glucosamine = UDP-N-acetyl-alpha-D-mannosamine [RHEA:17213]
Member: UDP-N-acetyl-D-mannosamine dehydrogenase (EC 1.1.1.336). Genes: wecC (EbC_01990, D8MKS4)
  UDP-N-acetyl-alpha-D-mannosamine + 2 NAD(+) + H2O = UDP-N-acetyl-alpha-D-mannosaminouronate + 2 NADH + 3 H(+) [RHEA:25780]
Member: UDP-N-acetylglucosamine--undecaprenyl-phosphate N-acetylglucosaminephosphotransferase (EC 2.7.8.33). Genes: wecA (EbC_01960, D8MKS1)
  di-trans,octa-cis-undecaprenyl phosphate + UDP-N-acetyl-alpha-D-glucosamine = N-acetyl-alpha-D-glucosaminyl-di-trans,octa-cis-undecaprenyl diphosphate + UMP [RHEA:28090]
Member: lipopolysaccharide N-acetylmannosaminouronosyltransferase (EC 2.4.1.180). Genes: wecG (EbC_02050, D8MKT0)
  UDP-N-acetyl-alpha-D-mannosaminouronate + N-acetyl-alpha-D-glucosaminyl-di-trans,octa-cis-undecaprenyl diphosphate = beta-D-ManNAcA-(1->4)-alpha-D-GlcNAc-di-trans,octa-cis-undecaprenyl diphosphate + UDP + H(+) [RHEA:28366]
Member: TDP-N-acetylfucosamine:lipid II N-acetylfucosaminyltransferase (EC 2.4.1.325). Genes: wecF (EbC_02030, D8MKS8)
  beta-D-ManNAcA-(1->4)-alpha-D-GlcNAc-di-trans,octa-cis-undecaprenyl diphosphate + dTDP-4-acetamido-4,6-dideoxy-alpha-D-galactose = alpha-D-FucNAc4-(1->4)-beta-D-ManNAcA-(1->4)-D-GlcNAc-undecaprenyl diphosphate + dTDP + H(+) [RHEA:28759]
Member: dTDP-4-amino-4,6-dideoxy-D-galactose acyltransferase (EC 2.3.1.210). Genes: wecD (EbC_02000, D8MKS5)
  dTDP-4-amino-4,6-dideoxy-alpha-D-galactose + acetyl-CoA = dTDP-4-acetamido-4,6-dideoxy-alpha-D-galactose + CoA + H(+) [RHEA:34443]
Other members. Genes: wzzE (EbC_01970, D8MKS2), wzxE (EbC_02020, D8MKS7), wzyE (EbC_02040, D8MKS9), yiaH (EbC_44740, D8MLH7)

Pathway: enterobacterial common antigen biosynthesis (bacterial outer membrane biogenesis) in Erwinia billingiae Eb661.
